Glycerolipid metabolism - Thiomonas arsenitoxydans
KEGG pathway thi00561
Organism: Thiomonas arsenitoxydans (Prokaryotes > Bacteria > Betaproteobacteria > Thiomonas)
The steps and any description are KEGG's general ones. This genome's genes are matched to them by orthology.
Class: Metabolism > Lipid metabolism

[Reactions]
  1-Acyl-sn-glycerol 3-phosphate => Phosphatidate. Phosphatidate + CoA <=> 1-Acyl-sn-glycerol 3-phosphate + Acyl-CoA (R02241, EC 2.3.1.51). Catalysed by 1-acyl-sn-glycerol-3-phosphate acyltransferase: THI_0026, THI_2950.
  Glycerol => sn-Glycerol 3-phosphate. ATP + Glycerol <=> ADP + sn-Glycerol 3-phosphate (R00847, EC 2.7.1.30). Catalysed by glycerol kinase: glpK (THI_0733).
  Acyl phosphate + sn-Glycerol 3-phosphate => 1-Acyl-sn-glycerol 3-phosphate. Acyl phosphate + sn-Glycerol 3-phosphate <=> 1-Acyl-sn-glycerol 3-phosphate + Orthophosphate (R12241, EC 2.3.1.275). Catalysed by acyl phosphate:glycerol-3-phosphate acyltransferase: conserved hypothetical protein (THI_1664).
  1,2-Diacyl-sn-glycerol => Phosphatidate. ATP + 1,2-Diacyl-sn-glycerol <=> ADP + Phosphatidate (R02240, EC 2.7.1.107). Catalysed by diacylglycerol kinase (ATP): dgkA (THI_3288).
  1,2-Diacyl-sn-glycerol => 1,2-Diacyl-3-alpha-D-glucosyl-sn-glycerol. UDP-glucose + 1,2-Diacyl-sn-glycerol <=> UDP + 1,2-Diacyl-3-alpha-D-glucosyl-sn-glycerol (R10850, EC 2.4.1.337). Catalysed by 1,2-diacylglycerol 3-alpha-glucosyltransferase/glucuronosyltransferase: gtrA (THI_3289).
  D-Glycerate => 2-Phospho-D-glycerate. D-Glycerate + ATP <=> 2-Phospho-D-glycerate + ADP (R08572, EC 2.7.1.165). Catalysed by glycerate 2-kinase: THI_3409.
  Acyl-[acyl-carrier protein] => Acyl phosphate. Acyl-[acyl-carrier protein] + Orthophosphate <=> Acyl phosphate + Acyl-carrier protein (R12240, EC 2.3.1.274). Catalysed by phosphate acyltransferase: plsX (THI_2783).
